A KEGG organism pathway
Organism: Rubinisphaera brasiliensis (Prokaryotes > Bacteria > Planctomycetota > Rubinisphaera)
Genes are placed on KEGG's reference pathway by orthology. The organism may not use every step.

[Interactions and regulation (reference wiring, genes placed by orthology)]
- Plabr_1444 [lpxA]/Plabr_1702 [lpxA] activates KDO2-lipid A.

[Genes]
- Plabr_0103: peptidase S1 and S6 chymotrypsin/Hap [K04771; EC 3.4.21.107]
- Plabr_1601: PDZ/DHR/GLGF domain protein [K04771; EC 3.4.21.107]
- Plabr_1969: PDZ/DHR/GLGF domain protein [K04771; EC 3.4.21.107]
- Plabr_3704: peptidase S1 and S6 chymotrypsin/Hap [K04771; EC 3.4.21.107]
- Plabr_3719: protease Do [K04771; EC 3.4.21.107]
- Plabr_2105: protease Do [K04771; EC 3.4.21.107]
- Plabr_4682: PDZ/DHR/GLGF domain protein [K04771; EC 3.4.21.107]
- Plabr_4702: PDZ/DHR/GLGF domain protein [K04771; EC 3.4.21.107]
- Plabr_4785: HtrA2 peptidase [K04771; EC 3.4.21.107]
- Plabr_4003: peptidase S1 and S6 chymotrypsin/Hap [K04771; EC 3.4.21.107]
- Plabr_4703: peptidase S1 and S6 chymotrypsin/Hap [K04771; EC 3.4.21.107]
- Plabr_4506: peptidyl-prolyl cis-trans isomerase cyclophilin type [K03767; EC 5.2.1.8]
- Plabr_4552: peptidyl-prolyl cis-trans isomerase cyclophilin type [K03767; EC 5.2.1.8]
- Plabr_1444: acyl-(acyl-carrier-protein)--UDP-N-acetylglucosamine O-acyltransferase [K00677; EC 2.3.1.129]
- Plabr_1702: acyl-(acyl-carrier-protein)--UDP-N-acetylglucosamine O-acyltransferase [K00677; EC 2.3.1.129]

This pathway is Cationic antimicrobial peptide (CAMP) resistance - Rubinisphaera brasiliensis.
KEGG pathway pbs01503
Class: Human Diseases > Drug resistance: antimicrobial
